One subsystem of Gut microbiome atlas model msp_0699, a genome-scale metabolic model of unclassified Clostridiales 4 (metagenomic species pangenome msp_0699): 3 reactions.
The model file names no subsystems; reactions are grouped by the subsystem or pathway that their identifiers have in BiGG, VMH, KEGG or MetaCyc, so a group may be only a fragment of its pathway.

reaction | equation | compartment | EC | gene rule | PMID
D-threo-2,4-diaminopentanoate:NADP+ oxidoreductase(phosphorylating) | H2O + NADP + 2,4-Diaminopentanoate <=> NADPH + NH3 + H+ + 2-Amino-4-oxopentanoate | cytosol | 1.2.1.12, 1.4.1.12 | - | -
D-Ornithine:2-oxoglutarate aminotransferase | D-Ornithine + 2-Oxo acid <=> H+ + 2-Oxo-5-aminovalerate + D-Amino acid | cytosol | 2.6.1.21 | - | -
D-Arginine:2-oxoglutarate aminotransferase | D-Arginine + 2-Oxo acid <=> H+ + 2-Oxo-5-guanidinopentanoate + D-Amino acid | cytosol | 2.6.1.21 | - | -

Subsystem: D-Arginine and D-ornithine metabolism